# Cysteine and methionine metabolism - Longispora agrisoli K20-0274
KEGG pathway lon00270
Organism: Longispora agrisoli K20-0274
Genes are placed on KEGG's reference pathway by orthology. The organism may not use every step.
Only part of this genome's gene assignments is listed here.
Class: Metabolism > Amino acid metabolism

Cysteine and methionine are sulfur-containing amino acids. Cysteine is synthesized from serine through different pathways in different organism groups. In bacteria and plants, cysteine is converted from serine (via acetylserine) by transfer of hydrogen sulfide. In animals, methionine-derived homocysteine is used as sulfur source and its condensation product with serine (cystathionine) is converted to cysteine. Cysteine is metabolized to pyruvate in multiple routes. Methionine is an essential amino acid, which animals cannot synthesize. In bacteria and plants, methionine is synthesized from aspartate. S-Adenosylmethionine (SAM), synthesized from methionine and ATP, is a methyl group donor in many important transfer reactions including DNA methylation for regulation of gene expression. SAM may also be used to regenerate methionine in the methionine salvage pathway.

Reactions:
L-Methionine => S-Adenosyl-L-methionine. Orthophosphate + Diphosphate + S-Adenosyl-L-methionine <=> ATP + L-Methionine + H2O (R00177, EC 2.5.1.6). Catalysed by S-adenosylmethionine synthetase: metK (R8Z50_10060).
